Adenosylcobalamin biosynthesis in Methanobrevibacter arboriphilus JCM 13429 = DSM 1125

Class: Cofactor biosynthesis. Proteins placed by automatic annotation (unreviewed entries).

Sub-pathway: cob(II)yrinate a,c-diamide from sirohydrochlorin (anaerobic route)
Step 1 of 10: sirohydrochlorin cobaltochelatase (EC 4.99.1.3); sirohydrochlorin nickelchelatase (EC 4.99.1.11). Genes: cbiX2 (MBBAR_3c00150, A0A1V6N3T3), cbiX1 (MBBAR_3c00140, A0A1V6N3W0)
  Co-sirohydrochlorin + 2 H(+) = sirohydrochlorin + Co(2+) [RHEA:15893]
  Ni-sirohydrochlorin + 2 H(+) = sirohydrochlorin + Ni(2+) [RHEA:52796]
Step 6 of 10: cobalt-precorrin-5B (C(1))-methyltransferase (EC 2.1.1.195). Genes: cbiD (MBBAR_4c00380, A0A1V6N402)
  Co-precorrin-5B + S-adenosyl-L-methionine = Co-precorrin-6A + S-adenosyl-L-homocysteine [RHEA:26285]
Step 8 of 10: cobalt-precorrin-6B (C(15))-methyltransferase [decarboxylating] (EC 2.1.1.196). Genes: cbiT (MBBAR_29c00230, A0A1V6N0C8)
  Co-precorrin-6B + S-adenosyl-L-methionine = Co-precorrin-7 + S-adenosyl-L-homocysteine + CO2 [RHEA:36067]
Step 10 of 10: cobyrinate a,c-diamide synthase (glutamine-hydrolyzing) (EC 6.3.5.11); Ni-sirohydrochlorin a,c-diamide synthase (EC 6.3.5.12). Genes: cbiA (MBBAR_12c00410, A0A1V6N1S6)
  cob(II)yrinate + 2 L-glutamine + 2 ATP + 2 H2O = cob(II)yrinate a,c diamide + 2 L-glutamate + 2 ADP + 2 phosphate + 2 H(+) [RHEA:26289]
  Ni-sirohydrochlorin + 2 L-glutamine + 2 ATP + 2 H2O = Ni-sirohydrochlorin a,c-diamide + 2 L-glutamate + 2 ADP + 2 phosphate + 2 H(+) [RHEA:52896]

Sub-pathway: adenosylcobalamin from cob(II)yrinate a,c-diamide
Step 7 of 7: adenosylcobinamide-GDP ribazoletransferase (EC 2.7.8.26). Genes: cobS (MBBAR_30c00200, A0A1V6MZX5)
  alpha-ribazole + adenosylcob(III)inamide-GDP = adenosylcob(III)alamin + GMP + H(+) [RHEA:16049]
  alpha-ribazole 5'-phosphate + adenosylcob(III)inamide-GDP = adenosylcob(III)alamin 5'-phosphate + GMP + H(+) [RHEA:23560]

Not placed at a step:
Other members. Genes: cbiN2 (MBBAR_29c00080, A0A1V6N0C2), cbiE (MBBAR_24c00180, A0A1V6N0H9), cbiM2 (MBBAR_29c00070, A0A1V6N0J9), cbiJ (MBBAR_28c00570, A0A1V6N0W0), cobD (MBBAR_12c00810, A0A1V6N278), cobQ (MBBAR_8c00320, A0A1V6N283), cbiC (MBBAR_6c00600, A0A1V6N2K5), cbiF (MBBAR_6c01050, A0A1V6N2U7), cbiL (MBBAR_3c00730, A0A1V6N3Z4), cbiH (MBBAR_3c00080, A0A1V6N447)
